Organism: Podiceps cristatus. Proteins placed by automatic annotation (unreviewed entries).

Member: NAD(P)H oxidase (H2O2-forming) (EC 1.6.3.1). Genes: N338_03789 (A0A094MZK4)
  NADH + O2 + H(+) = H2O2 + NAD(+) [RHEA:11264]
  NADPH + O2 + H(+) = H2O2 + NADP(+) [RHEA:11260]

Pathway: thyroid hormone biosynthesis (hormone biosynthesis) in Podiceps cristatus.
